Starch and sucrose metabolism - Sander lucioperca (pikeperch)
KEGG pathway sluc00500
Organism: Sander lucioperca (pikeperch) (Eukaryotes > Animals > Fishes > other Teleostei)
Genes are placed on KEGG's reference pathway by orthology. The organism may not use every step.
Class: Metabolism > Carbohydrate metabolism

Glycogen biosynthesis, glucose-1P => glycogen/starch (module M00854, complete in this genome)
Step 1: D-Glucose 1-phosphate => UDP-glucose. UTP + D-Glucose 1-phosphate <=> Diphosphate + UDP-glucose (R00289, EC 2.7.7.9). Catalysed by UTP--glucose-1-phosphate uridylyltransferase: 116052162, ugp2b (116061759).
Step 2: UDP-glucose => Amylose. UDP-glucose + Amylose <=> UDP + Amylose (R00292, EC 2.4.1.11). Catalysed by glycogen synthase: gys2 (116062246), gys1 (116065197); glycogenin: 116053754, gyg1a (116057547), gyg2 (116061880).
Step 3: From the substrate of step 1: D-Glucose 1-phosphate => ADP-glucose. Reaction R00948. No gene is listed for this step.
Step 4: ADP-glucose => Amylose. Reaction R02421. No gene is listed for this step.
Step 5: Amylose <=> Starch (R02110, EC 2.4.1.18). Catalysed by 1,4-alpha-glucan branching enzyme: gbe1b (116048381).

Glycogen degradation, glycogen => glucose-6P (module M00855, complete in this genome)
Step 1: Starch => D-Glucose 1-phosphate. Starch + Orthophosphate <=> Amylose + D-Glucose 1-phosphate (R02111, EC 2.4.1.1). Catalysed by glycogen phosphorylase: pygmb (116043442), pygl (116057409), 116064922; glycogen debranching enzyme: agla (116043967), 116055780.
Step 2: D-Glucose 1-phosphate <=> D-Glucose 6-phosphate (R08639, EC 5.4.2.2). Catalysed by phosphoglucomutase: pgm1 (116039137), 116045783.

Further reactions
D-Glucose => D-Glucose 6-phosphate. ATP + D-Glucose <=> ADP + D-Glucose 6-phosphate (R00299, EC 2.7.1.1, 2.7.1.2). Catalysed by hexokinase: 116049876, hk2 (116050489), 116055978, 116060693, hk1 (116060694); glucokinase: gck (116054258).
D-Glucose 6-phosphate => D-Glucose. D-Glucose 6-phosphate + H2O <=> D-Glucose + Orthophosphate (R00303, EC 3.1.3.9). Catalysed by glucose-6-phosphatase: 116045090, g6pc1a.2 (116061505), g6pc1a.1 (116061506), g6pc3 (116061589).
alpha,alpha-Trehalose => D-Glucose. alpha,alpha-Trehalose + H2O <=> 2 D-Glucose (R00010, EC 3.2.1.28). Catalysed by alpha,alpha-trehalase: treh (116041111).
D-Glucose 6-phosphate <=> D-Fructose 6-phosphate (R00771, EC 5.3.1.9). Catalysed by glucose-6-phosphate isomerase: gpib (116037629), gpia (116060806).
D-Glucose 1-phosphate => alpha-D-Glucose 1,6-bisphosphate. 3-Phospho-D-glyceroyl phosphate + D-Glucose 1-phosphate <=> 3-Phospho-D-glycerate + alpha-D-Glucose 1,6-bisphosphate (R01660, EC 2.7.1.106). Catalysed by glucose-1,6-bisphosphate synthase: 116036681, pgm2l1 (116055584).
Cellobiose => D-Glucose. Cellobiose + H2O <=> 2 D-Glucose (R00306, EC 3.2.1.21). Catalysed by beta-glucosidase: gba3 (116039892).
Cellodextrin => Cellobiose + D-Glucose. Cellodextrin + (n-2) H2O <=> (n-2) D-Glucose + Cellobiose (R02887, EC 3.2.1.21). Catalysed by beta-glucosidase: gba3.
Starch => D-Glucose. Starch + H2O <=> D-Glucose + Starch (R01790, EC 3.2.1.3). Catalysed by maltase-glucoamylase: si (116045592).
Starch <=> Dextrin + Maltose (R02112, EC 3.2.1.1). Catalysed by alpha-amylase: amy2a (116045870).
Maltose => D-Glucose. Maltose + H2O <=> 2 D-Glucose (R00028, EC 3.2.1.20). Catalysed by maltase-glucoamylase: si; lysosomal alpha-glucosidase: gaa2 (116042926), gaa (116059483); neutral alpha-glucosidase C: ganc (116057696).
Dextrin => D-Glucose. Dextrin + H2O <=> D-Glucose + Dextrin (R01791, EC 3.2.1.3). Catalysed by maltase-glucoamylase: si.
Maltodextrin => Maltose. Maltodextrin + H2O <=> Maltose (R11262, EC 3.2.1.1). Catalysed by alpha-amylase: amy2a.
UDP-glucose => D-Glucose 1-phosphate. UDP-glucose + H2O <=> UMP + D-Glucose 1-phosphate (R00287, EC 3.6.1.9). Catalysed by ectonucleotide pyrophosphatase/phosphodiesterase family member 1/3: 116055710, enpp1 (116066424).
Sucrose => D-Glucose + D-Fructose. Sucrose + H2O <=> D-Fructose + D-Glucose (R00801, EC 3.2.1.20). Catalysed by maltase-glucoamylase: si; lysosomal alpha-glucosidase: gaa2, gaa; neutral alpha-glucosidase C: ganc.
D-Fructose => D-Fructose 6-phosphate. ATP + D-Fructose <=> ADP + D-Fructose 6-phosphate (R00760, EC 2.7.1.1). Catalysed by hexokinase: 116049876, hk2, 116055978, 116060693, hk1.
beta-D-Glucoside => D-Glucose. beta-D-Glucoside + H2O <=> D-Glucose + ROH (R03527, EC 3.2.1.21). Catalysed by beta-glucosidase: gba3.

Other genes on the map
pgm2 (116040453): phosphoglucomutase-2 [K15779; EC 5.4.2.2, 5.4.2.7]

Modules complete in this genome
Glycogen degradation, glycogen => glucose-6P (M00855)
Glycogen biosynthesis, glucose-1P => glycogen/starch (M00854)
